CTP biosynthesis via salvage pathway in Enterococcus italicus DSM 15952

Class: Pyrimidine metabolism. Proteins placed by automatic annotation (unreviewed entries).

Sub-pathway: CTP from cytidine
Step 1 of 3: uridine/cytidine kinase (EC 2.7.1.48). Genes: udk (HMPREF9088_2138, E6LIE8)
  cytidine + ATP = CMP + ADP + H(+) [RHEA:24674]
  uridine + ATP = UMP + ADP + H(+) [RHEA:16825]
